GMP biosynthesis in Armillaria gallica

Class: Purine metabolism. Proteins placed by automatic annotation (unreviewed entries).

Sub-pathway: GMP from XMP (L-Gln route)
Step 1 of 1: GMP synthase (glutamine-hydrolyzing) (EC 6.3.5.2). Genes: ARMGADRAFT_1049241 (A0A2H3EAQ5)
  XMP + L-glutamine + ATP + H2O = GMP + L-glutamate + AMP + diphosphate + 2 H(+) [RHEA:11680]
